A KEGG organism pathway
Organism: Pogonomyrmex barbatus (red harvester ant) (Eukaryotes > Animals > Insects > Hymenoptera)
Derived from the reference map by orthology, which does not show that the pathway is active here.

Reaction sequence 1 (genes listed for only part of it)
1. Ammonia => Carbamoyl phosphate. Reaction R00149. No gene is listed for this step.
2. Carbamoyl phosphate + L-Ornithine => L-Citrulline. Reaction R01398. No gene is listed for this step.
3. L-Citrulline + L-Aspartate => N-(L-Arginino)succinate. ATP + L-Citrulline + L-Aspartate <=> AMP + Diphosphate + N-(L-Arginino)succinate (R01954, EC 6.3.4.5). Catalysed by argininosuccinate synthase: Ass (105432228).
4. N-(L-Arginino)succinate => L-Arginine + Fumarate. N-(L-Arginino)succinate <=> Fumarate + L-Arginine (R01086, EC 4.3.2.1). Catalysed by argininosuccinate lyase: Argl (105425487).
5. L-Arginine => L-Ornithine + Urea. L-Arginine + H2O <=> L-Ornithine + Urea (R00551, EC 3.5.3.1). Catalysed by arginase: arg (105425963).

Further reactions
* Ammonia => L-Glutamine. ATP + L-Glutamate + Ammonia <=> ADP + Orthophosphate + L-Glutamine (R00253, EC 6.3.1.2). Catalysed by glutamine synthetase: Gs2 (105427180).
* N-Acetylornithine => L-Ornithine. N-Acetylornithine + H2O <=> Acetate + L-Ornithine (R00669, EC 3.5.1.14). Catalysed by aminoacylase: 105428375.
* L-Glutamate <=> Ammonia. L-Glutamate + NAD+ + H2O <=> 2-Oxoglutarate + Ammonia + NADH + H+ (R00243, EC 1.4.1.3). Catalysed by glutamate dehydrogenase (NAD(P)+): Gdh (105430977).
* L-Glutamate <=> Ammonia. L-Glutamate + NADP+ + H2O <=> 2-Oxoglutarate + Ammonia + NADPH + H+ (R00248, EC 1.4.1.3). Catalysed by glutamate dehydrogenase (NAD(P)+): Gdh.
* L-Arginine <=> L-Citrulline. 2 L-Arginine + 4 Oxygen + 3 NADPH + 3 H+ <=> 2 Nitric oxide + 2 L-Citrulline + 3 NADP+ + 4 H2O (R00557, EC 1.14.13.39). Catalysed by nitric-oxide synthase, brain: Nos (105432905).
* L-Glutamine => Ammonia. L-Glutamine + H2O <=> L-Glutamate + Ammonia (R00256, EC 3.5.1.2). Catalysed by glutaminase: GLS (105424337).
* 2-Oxoglutarate => L-Glutamate. L-Alanine + 2-Oxoglutarate <=> Pyruvate + L-Glutamate (R00258, EC 2.6.1.2). Catalysed by alanine transaminase: 105426447.
* 2-Oxoglutarate => L-Glutamate. L-Aspartate + 2-Oxoglutarate <=> Oxaloacetate + L-Glutamate (R00355, EC 2.6.1.1). Catalysed by aspartate aminotransferase, cytoplasmic: 105431655; aspartate aminotransferase, mitochondrial: Got2 (105432696).

Name of this pathway: Arginine biosynthesis - Pogonomyrmex barbatus (red harvester ant)
KEGG pathway pbar00220
Class: Metabolism > Amino acid metabolism
